Organism: Arabidopsis halleri
Source: AhalleriCyc enzyme list, placed on PMN pathways by enzyme name (computationally predicted pathway/genome database)

Reaction steps:
1. chitin + H2O => 2 chitodextrin (EC 3.2.1.14)
   enzyme: endochitinase, encoded by Ah6G25980, Ah7G22750, Ah1G01520, Ah1G39890, Ah7G22720, Ah7G22730, Ah7G22770, Ah7G22780, Ah4G32370, Ah4G32390, Ah4G32400, Ah4G32410, Ah4G32420, Ah4G32430, Ah4G32440, Ah4G32450, Ah4G32460, Ah5G16120, Ah6G42660, Ah5G24680

Genes (20): Ah6G25980, Ah7G22750, Ah1G01520, Ah1G39890, Ah7G22720, Ah7G22730, Ah7G22770, Ah7G22780, Ah4G32370, Ah4G32390, Ah4G32400, Ah4G32410, Ah4G32420, Ah4G32430, Ah4G32440, Ah4G32450, Ah4G32460, Ah5G16120, Ah6G42660, Ah5G24680

The pathway described above is: chitin degradation III (carnivorous plants)

Identifier: PWY-6814
Pathway class: Chitin Degradation
Evidence in the reference record: computational

Summary (from the reference record of this pathway):
A few plants have specialized their physiology to consume and digest insects as a source of nutrients [PMID 20009546]. There are several species of such carnivorous plants, Nepenthes popularly known as the pitcher plant is one such plant. The pitchers are specialized morphological adaptations geared to trap, retain and digest insects [PMID 21135573]. The pitcher contains fluids rich in digestive enzymes and is highly acidic. Studies have shown that, when a prey is trapped, the pH in the picther fluid drops. This is considered a significant step for digestion and absorption of prey-derived nutrients. The lowering of pH or acidification is brought about by proton-pumps. In this study [PMID 11525511], three kinds of pumps were identified which are spatially distributed in the pitchers. Plasma-membrane (PM) H+-ATPase gene, NaPHA3, was considerably higher in the pitchers followed by the putative vacuolar H+-ATPase gene, NaVHA1, or the putative vacuolar H+-pyrophosphatase gene, NaV-HP1. Expression analysis showed that PM H+-ATPase gene, Na-PHA1, was seen in the head cells of digestive glands in the lower part of pitchers, where proton extrusion may occur [PMID 11525511]. Several other enzymes are reported in the pitcher fluids such as beta-D-xylosidase, beta-1,3-glucanase and chitinases. The exact sequence of biochemical digestion of prey is yet to be elucidated, here we have shown a metabolic cluster of reactions that have been characterized so far: a) proton pumps, and b) chitinases from pitchers of Nepenthes [PMID 18183948]. The chitinases are essential for the degradation of the hard chitin exteriors of the insect preys.
